One subsystem of EMBL GEMs Microterricola viridarii ERGS5 02, a genome-scale metabolic model of Microterricola viridarii ERGS5 02: 13 reactions and 17 genes.
The model file names no subsystems; reactions are grouped by the subsystem or pathway that their identifiers have in BiGG, VMH, KEGG or MetaCyc, so a group may be only a fragment of its pathway.

1. Oxoglutarate dehydrogenase (dihydrolipoamide S-succinyltransferase), EC 2.3.1.61
   Coenzyme A + S Succinyldihydrolipoamide -> Succinyl-CoA + Dihydrolipoamide  (cytosol)
   Genes: WP_067227249.1

2. Succinyl-CoA synthetase (ADP-forming), EC 6.2.1.5
   ATP + Coenzyme A + Succinate <-> ADP + Phosphate + Succinyl-CoA  (cytosol)
   Genes: WP_067225750.1 and WP_067225753.1

3. Fumarate reductase, EC 1.3.99.1
   2-Demethylmenaquinol 8 + Fumarate -> 2-Demethylmenaquinone 8 + Succinate  (cytosol)
   Genes: (WP_067225927.1 and WP_067225931.1 and WP_067225934.1 and WP_082716698.1) or (WP_067225931.1 and WP_067225934.1 and WP_067227690.1 and WP_082716698.1)

4. Malate dehydrogenase, EC 1.1.1.37
   L-Malate + Nicotinamide adenine dinucleotide <-> H+ + Nicotinamide adenine dinucleotide - reduced + Oxaloacetate  (cytosol)
   Genes: WP_067225398.1 or WP_067231665.1

5. Citrate synthase, EC 2.3.3.3
   Acetyl-CoA + H2O + Oxaloacetate -> Citrate + Coenzyme A + H+  (cytosol)
   Genes: WP_067230869.1 or WP_082716884.1

6. Aconitase, EC 4.2.1.3
   Citrate <-> Isocitrate  (cytosol)
   Genes: WP_067226994.1

7. Isocitrate dehydrogenase (NADP), EC 1.1.1.42
   Isocitrate + Nicotinamide adenine dinucleotide phosphate <-> 2-Oxoglutarate + CO2 + Nicotinamide adenine dinucleotide phosphate - reduced  (cytosol)
   Genes: WP_067227825.1

8. 2 oxoglutarate decarboxylase, EC 4.1.1.71
   2-Oxoglutarate + H+ -> CO2 + Succinic semialdehyde  (cytosol)
   Genes: WP_067226237.1

9. Citrate lyase, EC 4.1.3.6
   Citrate -> Acetate + Oxaloacetate  (cytosol)
   Genes: WP_067228045.1

10. Malate dehydrogenase (ubiquinone 8 as acceptor)
   L-Malate + Ubiquinone-8 -> Oxaloacetate + Ubiquinol-8  (cytosol)
   Genes: WP_082717184.1

11. Succinate dehydrogenase, EC 1.3.5.1
   Flavin adenine dinucleotide reduced + Fumarate -> Flavin adenine dinucleotide oxidized + Succinate  (cytosol)
   Genes: (WP_067225927.1 and WP_067225931.1 and WP_067225934.1 and WP_082716698.1) or (WP_067225931.1 and WP_067225934.1 and WP_067227690.1 and WP_082716698.1)

12. Fumarate reductase
   Fumarate + Menaquinol 8 -> Menaquinone 8 + Succinate  (cytosol)
   Genes: (WP_067225927.1 and WP_067225931.1 and WP_067225934.1 and WP_082716698.1) or (WP_067225931.1 and WP_067225934.1 and WP_067227690.1 and WP_082716698.1)

13. Malate dehydrogenase (menaquinone 8 as acceptor)
   L-Malate + Menaquinone 8 -> Menaquinol 8 + Oxaloacetate  (cytosol)
   Genes: WP_082717184.1

Subsystem: Citric Acid Cycle